Selenocysteinyl-tRNA(Sec) biosynthesis in Microbotryum lychnidis-dioicae p1A1 Lamole

Class: Aminoacyl-tRNA biosynthesis. Proteins placed by automatic annotation (unreviewed entries).

Other members. Genes: MVLG_01008 (U5H0T7), MVLG_01888 (U5H3H2)
